# RNA processing > RNA modification > mRNA polyadenylation > Cleavage and Polyadenylation Specificity Factor (CPSF) complex > component CPSF160/Yhh1

Organism: Beta vulgaris subsp. vulgaris
Source: MapMan bin assignment (MapMan store resource 534)

Genes assigned to this bin (1):
- bv3_067570_fmdf

Identifier: 16.2.2.2.1
Parent bin: RNA processing > RNA modification > mRNA polyadenylation > Cleavage and Polyadenylation Specificity Factor (CPSF) complex
